Bacterial invasion of epithelial cells - Polyergus mexicanus
KEGG pathway pmec05100
Organism: Polyergus mexicanus (Eukaryotes > Animals > Insects > Hymenoptera)
Derived from the reference map by orthology, which does not show that the pathway is active here.
Class: Human Diseases > Infectious disease: bacterial

Many pathogenic bacteria can invade phagocytic and non-phagocytic cells and colonize them intracellularly, then become disseminated to other cells. Invasive bacteria induce their own uptake by non-phagocytic host cells (e.g. epithelial cells) using two mechanisms referred to as zipper model and trigger model. Listeria, Staphylococcus, Streptococcus, and Yersinia are examples of bacteria that enter using the zipper model. These bacteria express proteins on their surfaces that interact with cellular receptors, initiating signalling cascades that result in close apposition of the cellular membrane around the entering bacteria. Shigella and Salmonella are the examples of bacteria entering cells using the trigger model. These bacteria use type III secretion systems to inject protein effectors that interact with the actin cytoskeleton.

Interactions and regulation (reference wiring, genes placed by orthology):
* Key: -> activation, -| inhibition, => induced expression, =| repressed expression, --- binding, -+- dissociation, ..> indirect effect, -/- lost interaction, ... state change.
* 138944790 [CTNNB1] is linked to Alpha-cat (relation type not given)
* Src64b -> Fak
* Mys/138939914 [ITGB1] -> Ilk
* Ilk phosphorylates Pax
* Pax -> 138934374 [ACTB_G1] group (138934374 [ACTB_G1], 138937369 [ACTB_G1], 138940892 [ACTB_G1], 138940893 [ACTB_G1], 138940894 [ACTB_G1])
* Pi3k21b/Pi3k92e -> 138937288 [CDC42]/138940691 [CDC42]
* 138937288 [CDC42]/138940691 [CDC42] -> 138937063 [WASL]
* 138937063 [WASL] -> Arp2 group (Arp2, Arp3, Arpc5, Arpc4, Arpc3a, Arpc1, Arpc2)
* Arp2 group -> 138934374 [ACTB_G1] group
* Crk -> Mbc
* Mbc -> Rac1/Mtl/138936502 [RAC1]
* Ced-12 -> Mbc
* Rho1 -> 138934374 [ACTB_G1] group

Genes:
* 138944790: armadillo segment polarity protein isoform X1 [K02105]
* Alpha-cat (138934495): (RefSeq) catenin alpha isoform X1 [K05691]
* Pi3k21b (138940004): (RefSeq) uncharacterized protein Pi3k21b [K02649]
* Pi3k92e (138933871): (RefSeq) phosphatidylinositol 4,5-bisphosphate 3-kinase catalytic subunit delta isoform [K00922; EC 2.7.1.153]
* Crk (138932368): (RefSeq) adapter molecule Crk [K04438]
* Mbc (138932858): (RefSeq) dedicator of cytokinesis protein 1 isoform X1 [K13708]
* 138937288: cdc42 homolog isoform X1 [K04393]
* 138940691: cdc42 homolog [K04393]
* 138936502: ras-like GTP-binding protein RhoL [K04392]
* Rac1 (138937177): (RefSeq) ras-related protein Rac1 [K04392]
* Mtl (138941463): (RefSeq) ras-related C3 botulinum toxin substrate 1 isoform X1 [K04392]
* 138937063: actin nucleation-promoting factor WASL [K23612]
* Arp2 (138943993): (RefSeq) actin-related protein 2 isoform X1 [K17260]
* Arp3 (138934644): (RefSeq) actin-related protein 3 [K18584]
* Arpc1 (138940050): (RefSeq) actin-related protein 2/3 complex subunit 1A-A [K05757]
* Arpc2 (138931717): (RefSeq) probable actin-related protein 2/3 complex subunit 2 [K05758]
* Arpc3a (138932507): (RefSeq) actin-related protein 2/3 complex subunit 3 [K05756]
* Arpc4 (138938508): (RefSeq) actin-related protein 2/3 complex subunit 4 [K05755]
* Arpc5 (138943989): (RefSeq) actin-related protein 2/3 complex subunit 5-B [K05754]
* 138934374: actin, clone 403 [K05692]
* 138937369: actin related protein 1 [K05692]
* 138940892: actin-5, muscle-specific [K05692]
* 138940893: actin-5, muscle-specific [K05692]
* 138940894: actin, muscle [K05692]
* Septin1 (138942221): (RefSeq) septin-1 [K16942]
* Septin2 (138941950): (RefSeq) septin-2 isoform X1 [K16939]
* Cbl (138943340): (RefSeq) E3 ubiquitin-protein ligase CBL isoform X1 [K04707; EC 2.3.2.27]
* Shc (138935911): (RefSeq) SHC-transforming protein 1 [K06279]
* Shi (138944344): (RefSeq) dynamin isoform X1 [K01528; EC 3.6.5.5]
* Chc (138935723): (RefSeq) clathrin heavy chain [K04646]
* 138931815: caveolin-3 isoform X1 [K12959]
* Src64b (138938422): (RefSeq) tyrosine-protein kinase Src64B isoform X1 [K05704; EC 2.7.10.2]
* Fak (138940451): (RefSeq) uncharacterized protein Fak isoform X1 [K05725; EC 2.7.10.2]
* Pax (138941220): (RefSeq) leupaxin isoform X1 [K05760]
* 138939914: integrin beta-PS isoform X1 [K05719]
* Mys (138945213): (RefSeq) integrin beta-PS isoform X1 [K05719]
* Ilk (138931741): (RefSeq) integrin-linked protein kinase homolog pat-4 [K06272; EC 2.7.11.1]
* Polz2 (138939456): (RefSeq) mitotic spindle assembly checkpoint protein MAD2B [K13728]
* Ced-12 (138940560): (RefSeq) engulfment and cell motility protein 1 [K12366]
* Rho1 (138940393): (RefSeq) ras-like GTP-binding protein Rho1 isoform X1 [K04513]
